Organism: Pusillimonas minor. Proteins placed by automatic annotation (unreviewed entries).

Sub-pathway: GMP from XMP (L-Gln route)
Step 1 of 1: GMP synthase (glutamine-hydrolyzing) (EC 6.3.5.2). Genes: guaA (GTU67_05095, A0A842HPV4)
  XMP + L-glutamine + ATP + H2O = GMP + L-glutamate + AMP + diphosphate + 2 H(+) [RHEA:11680]

Pathway: GMP biosynthesis (purine metabolism) in Pusillimonas minor.
